Transport, Inner Membrane in Rhizobacter gummiphilus NS21 (part 2 of 2)
Subsystem of EMBL GEMs Rhizobacter gummiphilus NS21, a genome-scale metabolic model of Rhizobacter gummiphilus NS21. It holds 204 reactions and 145 genes.
The model file names no subsystems; reactions are grouped by the subsystem or pathway that their identifiers have in BiGG, VMH, KEGG or MetaCyc, so a group may be only a fragment of its pathway.

108. L-lactate reversible transport via proton symport (periplasm) (L_LACt2rpp)
   H+ [periplasm] + L-Lactate [periplasm] ⇌ H+ [cytosol] + L-Lactate [cytosol]
   Genes: WP_085751403.1

109. D-Malate transport via proton symport (2 H) (periplasm) (MALDt2_2pp)
   2 H+ [periplasm] + D-Malate [periplasm] → 2 H+ [cytosol] + D-Malate [cytosol]
   Genes: WP_085751911.1

110. Malate transport via proton symport (2 H) (periplasm) (MALt2_2pp)
   2 H+ [periplasm] + L-Malate [periplasm] → 2 H+ [cytosol] + L-Malate [cytosol]
   Genes: WP_085751911.1

111. Maltose transport via ABC system (periplasm) (MALTabcpp), EC 3.6.3.19
   ATP [cytosol] + H2O [cytosol] + Maltose [periplasm] → ADP [cytosol] + H+ [cytosol] + Maltose [cytosol] + Phosphate [cytosol]

112. Maltohexaose transport via ABC system (periplasm) (MALTHXabcpp)
   ATP [cytosol] + H2O [cytosol] + Maltohexaose [periplasm] → ADP [cytosol] + H+ [cytosol] + Maltohexaose [cytosol] + Phosphate [cytosol]

113. D-mannose transport via PEP:Pyr PTS (periplasm) (MANptspp)
   Phosphoenolpyruvate [cytosol] + D-Mannose [periplasm] → D-Mannose 6-phosphate [cytosol] + Pyruvate [cytosol]

114. Methanol reversible transport via diffusion (periplasm) (MEOHtrpp)
   Methanol [periplasm] ⇌ Methanol [cytosol]
   Genes: none (spontaneous)

115. L-methionine transport via ABC system (periplasm) (METabcpp)
   ATP [cytosol] + H2O [cytosol] + L-Methionine [periplasm] → ADP [cytosol] + H+ [cytosol] + L-Methionine [cytosol] + Phosphate [cytosol]
   Genes: (WP_085749680.1 and WP_085749681.1) or (WP_085749680.1 and WP_085749681.1 and WP_085749685.1)

116. Methanesulfonate transport via ABC system (periplasm) (MSO3abcpp)
   ATP [cytosol] + H2O [cytosol] + Methanesulfonate [periplasm] → ADP [cytosol] + H+ [cytosol] + Methanesulfonate [cytosol] + Phosphate [cytosol]
   Genes: (WP_085749359.1 and WP_085749361.1 and WP_085753153.1) or (WP_085750326.1 and WP_085750580.1 and WP_085750581.1) or (WP_085750326.1 and WP_085750580.1 and WP_085751796.1) or (WP_085750326.1 and WP_085750580.1 and WP_085754152.1) or (WP_085750577.1 and WP_085750580.1 and WP_085750581.1)

117. Nicotinic acid uptake (periplasm) (NACtpp)
   Nicotinate [periplasm] → Nicotinate [cytosol]

118. NMN permease (periplasm) (NMNPtpp)
   NMN [periplasm] → NMN [cytosol]
   Genes: WP_085750305.1 or WP_085753785.1

119. Nitrate transport via ABC system (periplasm) (NO3abcpp), EC 3.6.3.26
   ATP [cytosol] + H2O [cytosol] + Nitrate [periplasm] → ADP [cytosol] + H+ [cytosol] + Nitrate [cytosol] + Phosphate [cytosol]
   Genes: WP_085750373.1 and WP_085750375.1

120. Nitrate transport in via proton symport (periplasm) (NO3t2pp)
   H+ [periplasm] + Nitrate [periplasm] → H+ [cytosol] + Nitrate [cytosol]
   Genes: WP_085752316.1

121. Oxaloacetate transport via proton symport 2 H  periplasm (OAAt2_2pp)
   2 H+ [periplasm] + Oxaloacetate [periplasm] → 2 H+ [cytosol] + Oxaloacetate [cytosol]
   Genes: WP_085749251.1 or WP_085751911.1

122. Orotate transport via proton symport (2 H) (periplasm) (OROTt2_2pp)
   2 H+ [periplasm] + Orotate [periplasm] → 2 H+ [cytosol] + Orotate [cytosol]
   Genes: WP_085751911.1

123. Phosphatidate transport via ABC system (n-C12:0, periplasm) (PA120abcpp)
   ATP [cytosol] + H2O [cytosol] + 1,2-didodecanoyl-sn-glycerol 3-phosphate [cytosol] → ADP [cytosol] + H+ [cytosol] + Phosphate [cytosol] + 1,2-didodecanoyl-sn-glycerol 3-phosphate [periplasm]
   Genes: WP_085749474.1 or WP_085750555.1

124. Phosphatidate transport via ABC system (n-C14:0, periplasm) (PA140abcpp)
   ATP [cytosol] + H2O [cytosol] + 1,2-ditetradecanoyl-sn-glycerol 3-phosphate [cytosol] → ADP [cytosol] + H+ [cytosol] + Phosphate [cytosol] + 1,2-ditetradecanoyl-sn-glycerol 3-phosphate [periplasm]
   Genes: WP_085749474.1 or WP_085750555.1

125. Phosphatidate transport via ABC system (n-C14:1, periplasm) (PA141abcpp)
   ATP [cytosol] + H2O [cytosol] + 1,2-ditetradec-7-enoyl-sn-glycerol 3-phosphate [cytosol] → ADP [cytosol] + H+ [cytosol] + Phosphate [cytosol] + 1,2-ditetradec-7-enoyl-sn-glycerol 3-phosphate [periplasm]
   Genes: WP_085749474.1 or WP_085750555.1

126. Phosphatidate transport via ABC system (n-C16:0, periplasm) (PA160abcpp)
   ATP [cytosol] + H2O [cytosol] + 1,2-dihexadecanoyl-sn-glycerol 3-phosphate [cytosol] → ADP [cytosol] + H+ [cytosol] + Phosphate [cytosol] + 1,2-dihexadecanoyl-sn-glycerol 3-phosphate [periplasm]
   Genes: WP_085749474.1 or WP_085750555.1

127. Phosphatidate transport via ABC system (n-C16:1, periplasm) (PA161abcpp)
   ATP [cytosol] + H2O [cytosol] + 1,2-dihexadec-9-enoyl-sn-glycerol 3-phosphate [cytosol] → ADP [cytosol] + H+ [cytosol] + Phosphate [cytosol] + 1,2-dihexadec-9-enoyl-sn-glycerol 3-phosphate [periplasm]
   Genes: WP_085749474.1 or WP_085750555.1

128. Phosphatidate transport via ABC system (n-C18:0, periplasm) (PA180abcpp)
   ATP [cytosol] + H2O [cytosol] + 1,2-dioctadecanoyl-sn-glycerol 3-phosphate [cytosol] → ADP [cytosol] + H+ [cytosol] + Phosphate [cytosol] + 1,2-dioctadecanoyl-sn-glycerol 3-phosphate [periplasm]
   Genes: WP_085749474.1 or WP_085750555.1

129. Phosphatidate transport via ABC system (n-C18:1, periplasm) (PA181abcpp)
   ATP [cytosol] + H2O [cytosol] + 1,2-dioctadec-11-enoyl-sn-glycerol 3-phosphate [cytosol] → ADP [cytosol] + H+ [cytosol] + Phosphate [cytosol] + 1,2-dioctadec-11-enoyl-sn-glycerol 3-phosphate [periplasm]
   Genes: WP_085749474.1 or WP_085750555.1

130. Phenylacetic acid transport via sodium symport MSF (PACt3)
   Sodium [periplasm] + Phenylacetic acid [periplasm] ⇌ Sodium [cytosol] + Phenylacetic acid [cytosol]

131. Phosphatidylethanolamine transport via ABC system (n-C12:0, periplasm) (PE120abcpp)
   ATP [cytosol] + H2O [cytosol] + Phosphatidylethanolamine (didodecanoyl, n-C12:0) [cytosol] → ADP [cytosol] + H+ [cytosol] + Phosphate [cytosol] + Phosphatidylethanolamine (didodecanoyl, n-C12:0) [periplasm]
   Genes: WP_085749474.1 or WP_085750555.1

132. Phosphatidylethanolamine transport via ABC system (n-C14:0, periplasm) (PE140abcpp)
   ATP [cytosol] + H2O [cytosol] + Phosphatidylethanolamine (ditetradecanoyl, n-C14:0) [cytosol] → ADP [cytosol] + H+ [cytosol] + Phosphate [cytosol] + Phosphatidylethanolamine (ditetradecanoyl, n-C14:0) [periplasm]
   Genes: WP_085749474.1 or WP_085750555.1

133. Phosphatidylethanolamine transport via ABC system (n-C14:1, periplasm) (PE141abcpp)
   ATP [cytosol] + H2O [cytosol] + Phosphatidylethanolamine (ditetradec-7-enoyl, n-C14:1) [cytosol] → ADP [cytosol] + H+ [cytosol] + Phosphate [cytosol] + Phosphatidylethanolamine (ditetradec-7-enoyl, n-C14:1) [periplasm]
   Genes: WP_085749474.1 or WP_085750555.1

134. Phosphatidylethanolamine transport via ABC system (n-C16:0, periplasm) (PE160abcpp)
   ATP [cytosol] + H2O [cytosol] + Phosphatidylethanolamine (dihexadecanoyl, n-C16:0) [cytosol] → ADP [cytosol] + H+ [cytosol] + Phosphate [cytosol] + Phosphatidylethanolamine (dihexadecanoyl, n-C16:0) [periplasm]
   Genes: WP_085749474.1 or WP_085750555.1

135. Phosphatidylethanolamine transport via ABC system (n-C16:1, periplasm) (PE161abcpp)
   ATP [cytosol] + H2O [cytosol] + Phosphatidylethanolamine (dihexadec-9enoyl, n-C16:1) [cytosol] → ADP [cytosol] + H+ [cytosol] + Phosphate [cytosol] + Phosphatidylethanolamine (dihexadec-9enoyl, n-C16:1) [periplasm]
   Genes: WP_085749474.1 or WP_085750555.1

136. Phosphatidylethanolamine transport via ABC system (n-C18:0, periplasm) (PE180abcpp)
   ATP [cytosol] + H2O [cytosol] + Phosphatidylethanolamine (dioctadecanoyl, n-C18:0) [cytosol] → ADP [cytosol] + H+ [cytosol] + Phosphate [cytosol] + Phosphatidylethanolamine (dioctadecanoyl, n-C18:0) [periplasm]
   Genes: WP_085749474.1 or WP_085750555.1

137. Phosphatidylethanolamine transport via ABC system (n-C18:1, periplasm) (PE181abcpp)
   ATP [cytosol] + H2O [cytosol] + Phosphatidylethanolamine (dioctadec-11-enoyl, n-C18:1) [cytosol] → ADP [cytosol] + H+ [cytosol] + Phosphate [cytosol] + Phosphatidylethanolamine (dioctadec-11-enoyl, n-C18:1) [periplasm]
   Genes: WP_085749474.1 or WP_085750555.1

138. Phosphatidylglycerol transport via ABC system (n-C12:0, periplasm) (PG120abcpp)
   ATP [cytosol] + H2O [cytosol] + Phosphatidylglycerol (didodecanoyl, n-C12:0) [cytosol] → ADP [cytosol] + H+ [cytosol] + Phosphate [cytosol] + Phosphatidylglycerol (didodecanoyl, n-C12:0) [periplasm]
   Genes: WP_085749474.1 or WP_085750555.1

139. Phosphatidylglycerol transport via ABC system (n-C14:0, periplasm) (PG140abcpp)
   ATP [cytosol] + H2O [cytosol] + Phosphatidylglycerol (ditetradecanoyl, n-C14:0) [cytosol] → ADP [cytosol] + H+ [cytosol] + Phosphate [cytosol] + Phosphatidylglycerol (ditetradecanoyl, n-C14:0) [periplasm]
   Genes: WP_085749474.1 or WP_085750555.1

140. Phosphatidylglycerol transport via ABC system (n-C14:1, periplasm) (PG141abcpp)
   ATP [cytosol] + H2O [cytosol] + Phosphatidylglycerol (ditetradec-7-enoyl, n-C14:1) [cytosol] → ADP [cytosol] + H+ [cytosol] + Phosphate [cytosol] + Phosphatidylglycerol (ditetradec-7-enoyl, n-C14:1) [periplasm]
   Genes: WP_085749474.1 or WP_085750555.1

141. Phosphatidylglycerol transport via ABC system (n-C16:0, periplasm) (PG160abcpp)
   ATP [cytosol] + H2O [cytosol] + Phosphatidylglycerol (dihexadecanoyl, n-C16:0) [cytosol] → ADP [cytosol] + H+ [cytosol] + Phosphate [cytosol] + Phosphatidylglycerol (dihexadecanoyl, n-C16:0) [periplasm]
   Genes: WP_085749474.1 or WP_085750555.1

142. Phosphatidylglycerol transport via ABC system (n-C16:1, periplasm) (PG161abcpp)
   ATP [cytosol] + H2O [cytosol] + Phosphatidylglycerol (dihexadec-9-enoyl, n-C16:1) [cytosol] → ADP [cytosol] + H+ [cytosol] + Phosphate [cytosol] + Phosphatidylglycerol (dihexadec-9-enoyl, n-C16:1) [periplasm]
   Genes: WP_085749474.1 or WP_085750555.1

143. Phosphatidylglycerol transport via ABC system (n-C18:0, periplasm) (PG180abcpp)
   ATP [cytosol] + H2O [cytosol] + Phosphatidylglycerol (dioctadecanoyl, n-C18:0) [cytosol] → ADP [cytosol] + H+ [cytosol] + Phosphate [cytosol] + Phosphatidylglycerol (dioctadecanoyl, n-C18:0) [periplasm]
   Genes: WP_085749474.1 or WP_085750555.1

144. Phosphatidylglycerol transport via ABC system (n-C18:1, periplasm) (PG181abcpp)
   ATP [cytosol] + H2O [cytosol] + Phosphatidylglycerol (dioctadec-11-enoyl, n-C18:1) [cytosol] → ADP [cytosol] + H+ [cytosol] + Phosphate [cytosol] + Phosphatidylglycerol (dioctadec-11-enoyl, n-C18:1) [periplasm]
   Genes: WP_085749474.1 or WP_085750555.1

145. Phosphatidylglycerophosphate transport via ABC system (n-C12:0, periplasm) (PGP120abcpp)
   ATP [cytosol] + H2O [cytosol] + Phosphatidylglycerophosphate (didodecanoyl, n-C12:0) [cytosol] → ADP [cytosol] + H+ [cytosol] + Phosphate [cytosol] + Phosphatidylglycerophosphate (didodecanoyl, n-C12:0) [periplasm]
   Genes: WP_085749474.1 or WP_085750555.1

146. Phosphatidylglycerophosphate transport via ABC system (n-C14:0, periplasm) (PGP140abcpp)
   ATP [cytosol] + H2O [cytosol] + Phosphatidylglycerophosphate (ditetradecanoyl, n-C14:0) [cytosol] → ADP [cytosol] + H+ [cytosol] + Phosphate [cytosol] + Phosphatidylglycerophosphate (ditetradecanoyl, n-C14:0) [periplasm]
   Genes: WP_085749474.1 or WP_085750555.1

147. Phosphatidylglycerophosphate transport via ABC system (n-C14:1, periplasm) (PGP141abcpp)
   ATP [cytosol] + H2O [cytosol] + Phosphatidylglycerophosphate (ditetradec-7-enoyl, n-C14:1) [cytosol] → ADP [cytosol] + H+ [cytosol] + Phosphate [cytosol] + Phosphatidylglycerophosphate (ditetradec-7-enoyl, n-C14:1) [periplasm]
   Genes: WP_085749474.1 or WP_085750555.1

148. Phosphatidylglycerophosphate transport via ABC system (n-C16:0, periplasm) (PGP160abcpp)
   ATP [cytosol] + H2O [cytosol] + Phosphatidylglycerophosphate (dihexadecanoyl, n-C16:0) [cytosol] → ADP [cytosol] + H+ [cytosol] + Phosphate [cytosol] + Phosphatidylglycerophosphate (dihexadecanoyl, n-C16:0) [periplasm]
   Genes: WP_085749474.1 or WP_085750555.1

149. Phosphatidylglycerophosphate transport via ABC system (n-C16:1, periplasm) (PGP161abcpp)
   ATP [cytosol] + H2O [cytosol] + Phosphatidylglycerophosphate (dihexadec-9-enoyl, n-C16:1) [cytosol] → ADP [cytosol] + H+ [cytosol] + Phosphate [cytosol] + Phosphatidylglycerophosphate (dihexadec-9-enoyl, n-C16:1) [periplasm]
   Genes: WP_085749474.1 or WP_085750555.1

150. Phosphatidylglycerophosphate transport via ABC system (n-C18:0, periplasm) (PGP180abcpp)
   ATP [cytosol] + H2O [cytosol] + Phosphatidylglycerophosphate (dioctadecanoyl, n-C18:0) [cytosol] → ADP [cytosol] + H+ [cytosol] + Phosphate [cytosol] + Phosphatidylglycerophosphate (dioctadecanoyl, n-C18:0) [periplasm]
   Genes: WP_085749474.1 or WP_085750555.1

151. Phosphatidylglycerophosphate transport via ABC system (n-C18:1, periplasm) (PGP181abcpp)
   ATP [cytosol] + H2O [cytosol] + Phosphatidylglycerophosphate (dioctadec-11-enoyl, n-C18:1) [cytosol] → ADP [cytosol] + H+ [cytosol] + Phosphate [cytosol] + Phosphatidylglycerophosphate (dioctadec-11-enoyl, n-C18:1) [periplasm]
   Genes: WP_085749474.1 or WP_085750555.1

152. Pantothenate sodium symporter (periplasm) (PNTOt4pp)
   Sodium [periplasm] + (R)-Pantothenate [periplasm] → Sodium [cytosol] + (R)-Pantothenate [cytosol]
   Genes: WP_085752460.1

153. H+/Propionate symporter (periplasm) (PPAt2pp)
   H+ [periplasm] + Propionate (n-C3:0) [periplasm] → H+ [cytosol] + Propionate (n-C3:0) [cytosol]
   Genes: WP_085754157.1

154. Na+/Propionate symporter (periplasm) (PPAt4pp)
   Sodium [periplasm] + Propionate (n-C3:0) [periplasm] → Sodium [cytosol] + Propionate (n-C3:0) [cytosol]
   Genes: WP_085754157.1

155. 3-phenylpropionate transport via proton symport, reversible (periplasm) (PPPNt2rpp)
   H+ [periplasm] + Phenylpropanoate [periplasm] ⇌ H+ [cytosol] + Phenylpropanoate [cytosol]

156. L-proline transport via ABC system (periplasm) (PROabcpp)
   ATP [cytosol] + H2O [cytosol] + L-Proline [periplasm] → ADP [cytosol] + H+ [cytosol] + Phosphate [cytosol] + L-Proline [cytosol]
   Genes: (WP_085751927.1 and WP_085751928.1 and WP_085751929.1) or (WP_085749497.1 and WP_085750067.1 and WP_085750069.1 and WP_085750792.1 and WP_085750793.1)

157. L-proline reversible transport via proton symport (periplasm) (PROt2rpp)
   H+ [periplasm] + L-Proline [periplasm] ⇌ H+ [cytosol] + L-Proline [cytosol]
   Genes: WP_085753278.1

158. L-Prolinylglycine (Pro-Gly) transport via ABC system (periplasm) (PROGLYabcpp)
   ATP [cytosol] + H2O [cytosol] + L-Prolinylglycine [periplasm] → ADP [cytosol] + H+ [cytosol] + Phosphate [cytosol] + L-Prolinylglycine [cytosol]
   Genes: (WP_085748759.1 and WP_085749480.1 and WP_085749483.1 and WP_085754050.1 and WP_085754075.1) or (WP_085749480.1 and WP_085749483.1 and WP_085749704.1 and WP_085754050.1 and WP_085754075.1)

159. Putrescine/ornithine antiporter (periplasm) (PTRCORNt7pp)
   Ornithine [cytosol] + Putrescine [periplasm] ⇌ Putrescine [cytosol] + Ornithine [periplasm]
   Genes: WP_085754117.1

160. Putrescine transport in via proton symport (PTRCt2pp)
   H+ [periplasm] + Putrescine [periplasm] → H+ [cytosol] + Putrescine [cytosol]
   Genes: WP_085754117.1

161. Pyridoxamine import (PYDAMtpp)
   Pyridoxamine [periplasm] → Pyridoxamine [cytosol]

162. Pyridoxine import (PYDXNtpp)
   Pyridoxine [periplasm] → Pyridoxine [cytosol]

163. Pyruvate transport via sodium symport (PYRt4pp)
   Sodium [periplasm] + Pyruvate [periplasm] → Sodium [cytosol] + Pyruvate [cytosol]
   Genes: WP_085754157.1

164. D-ribose transport via ABC system (periplasm) (RIBabcpp), EC 3.6.3.17
   ATP [cytosol] + H2O [cytosol] + D-Ribose [periplasm] → ADP [cytosol] + H+ [cytosol] + Phosphate [cytosol] + D-Ribose [cytosol]
   Genes: WP_085751650.1 or (WP_085750660.1 and WP_085750664.1 and WP_085754126.1) or (WP_085748695.1 and WP_085749914.1 and WP_085751319.1 and WP_085751647.1) or (WP_085750660.1 and WP_085750664.1 and WP_085754125.1 and WP_085754126.1) or (WP_085750664.1 and WP_085754125.1 and WP_085754126.1 and WP_085754181.1) or (WP_085751647.1 and WP_085751649.1 and WP_085751650.1 and WP_085751651.1)

165. Salmochelin S4 transport via ABC system periplasm (SALCHS4abcpp)
   ATP [cytosol] + H2O [cytosol] + Salmochelin-S4 [cytosol] → ADP [cytosol] + H+ [cytosol] + Phosphate [cytosol] + Salmochelin-S4 [periplasm]
   Genes: WP_085750745.1

166. Shikimate transport in via proton symport (periplasm) (SKMt2pp)
   H+ [periplasm] + Shikimate [periplasm] → H+ [cytosol] + Shikimate [cytosol]
   Genes: WP_085752517.1

167. Sulfite transport via ABC system (periplasm) (SO3abcpp)
   ATP [cytosol] + H2O [cytosol] + Sulfite [periplasm] → ADP [cytosol] + H+ [cytosol] + Phosphate [cytosol] + Sulfite [cytosol]
   Genes: WP_085750582.1 and WP_085750586.1 and WP_085750587.1 and WP_085750588.1

168. Spermidine transport out via proton antiport (periplasm) (SPMDt3pp)
   Spermidine [cytosol] + H+ [periplasm] → H+ [cytosol] + Spermidine [periplasm]
   Genes: WP_085752009.1 and WP_085753346.1

169. Sulfoacetate transport via ABC system (periplasm) (SULFACabcpp)
   ATP [cytosol] + H2O [cytosol] + Sulfoacetate [periplasm] → ADP [cytosol] + H+ [cytosol] + Phosphate [cytosol] + Sulfoacetate [cytosol]
   Genes: (WP_085750326.1 and WP_085750580.1 and WP_085750581.1) or (WP_085750326.1 and WP_085750580.1 and WP_085751796.1) or (WP_085750326.1 and WP_085750580.1 and WP_085754152.1)

170. Taurine transport via ABC system (periplasm) (TAURabcpp), EC 3.6.3.36
   ATP [cytosol] + H2O [cytosol] + Taurine [periplasm] → ADP [cytosol] + H+ [cytosol] + Phosphate [cytosol] + Taurine [cytosol]
   Genes: (WP_085749359.1 and WP_085749361.1 and WP_085753153.1) or (WP_085749361.1 and WP_085750725.1 and WP_085753152.1) or (WP_085749361.1 and WP_085752499.1 and WP_085753153.1) or (WP_085750577.1 and WP_085750580.1 and WP_085750581.1) or (WP_085750725.1 and WP_085751922.1 and WP_085752499.1)

171. Trehalose transport via PEP:Pyr PTS (periplasm) (TREptspp), EC 2.7.1.69
   Phosphoenolpyruvate [cytosol] + Trehalose [periplasm] → Pyruvate [cytosol] + Alpha,alpha'-Trehalose 6-phosphate [cytosol]

172. UHBZ1t LPAREN pp RPAREN (UHBZ1t_pp)
   H+ [periplasm] + 4-Hydroxybenzoate [periplasm] ⇌ 4-Hydroxybenzoate [cytosol] + H+ [cytosol]
   Genes: WP_085751856.1

173. Uracil transport in via proton symport (periplasm) (URAt2pp)
   H+ [periplasm] + Uracil [periplasm] → H+ [cytosol] + Uracil [cytosol]
   Genes: WP_085753164.1

174. L-valine transport via ABC system (periplasm) (VALabcpp)
   ATP [cytosol] + H2O [cytosol] + L-Valine [periplasm] → ADP [cytosol] + H+ [cytosol] + Phosphate [cytosol] + L-Valine [cytosol]
   Genes: (WP_085749494.1 and WP_085749496.1 and WP_085749893.1 and WP_085750795.1 and WP_085752732.1) or (WP_085749494.1 and WP_085750794.1 and WP_085750796.1 and WP_085752732.1 and WP_085752734.1) or (WP_085749494.1 and WP_085750794.1 and WP_085751119.1 and WP_085752732.1 and WP_085752734.1) or (WP_085749494.1 and WP_085751136.1 and WP_085752732.1 and WP_085752733.1 and WP_085753091.1) or (WP_085749494.1 and WP_085752732.1 and WP_085752733.1 and WP_085752734.1 and WP_085753091.1) or (WP_085751119.1 and WP_085751314.1 and WP_085752733.1 and WP_085752734.1 and WP_085754287.1) or (WP_085751119.1 and WP_085752732.1 and WP_085752733.1 and WP_085752734.1 and WP_085754287.1)

175. D-xylose transport via ABC system (periplasm) (XYLabcpp)
   ATP [cytosol] + H2O [cytosol] + D-Xylose [periplasm] → ADP [cytosol] + H+ [cytosol] + Phosphate [cytosol] + D-Xylose [cytosol]
   Genes: WP_085750661.1 and WP_085750662.1 and WP_085750920.1

176. D-xylose transport in via proton symport (periplasm) (XYLt2pp)
   H+ [periplasm] + D-Xylose [periplasm] → H+ [cytosol] + D-Xylose [cytosol]
   Genes: WP_085752309.1

177. L-xylulose transport in via proton symport (periplasm) (XYLUt2pp)
   H+ [periplasm] + L-Xylulose [periplasm] → H+ [cytosol] + L-Xylulose [cytosol]
   Genes: WP_085751439.1 and WP_085751440.1 and WP_085751441.1

178. L-arginine transport via ABC system (periplasm) (ARGabcpp), EC 3.6.3.21
   ATP [cytosol] + H2O [cytosol] + L-Arginine [periplasm] → ADP [cytosol] + L-Arginine [cytosol] + H+ [cytosol] + Phosphate [cytosol]
   Genes: WP_085748742.1 and WP_085748743.1

179. L-arginine transport out via proton antiport (cytoplasm to periplasm) (ARGt3pp)
   L-Arginine [cytosol] + H+ [periplasm] → H+ [cytosol] + L-Arginine [periplasm]
   Genes: WP_085751151.1

180. Arsenate reversible transport via symport (periplasm) (ASO4rt2rpp)
   H+ [periplasm] + Arsenate [periplasm] ⇌ Arsenate [cytosol] + H+ [cytosol]
   Genes: WP_085751959.1

181. Arsenate transporter via sodium antiport (periplasm) (ASO4t4pp)
   Arsenate [cytosol] + Sodium [periplasm] → Sodium [cytosol] + Arsenate [periplasm]
   Genes: WP_085751461.1

182. Lysine/Cadaverine antiporter (periplasm) (CADVtpp)
   1,5-Diaminopentane [cytosol] + H+ [periplasm] + L-Lysine [periplasm] → H+ [cytosol] + L-Lysine [cytosol] + 1,5-Diaminopentane [periplasm]

183. L-lysine transport out via proton antiport (cytoplasm to periplasm) (LYSt3pp)
   L-Lysine [cytosol] + H+ [periplasm] → H+ [cytosol] + L-Lysine [periplasm]
   Genes: WP_085749449.1 or WP_085751151.1

184. L-lysine transport via ABC system (periplasm) (LYSabcpp), EC 3.6.3.21
   ATP [cytosol] + H2O [cytosol] + L-Lysine [periplasm] → ADP [cytosol] + H+ [cytosol] + L-Lysine [cytosol] + Phosphate [cytosol]
   Genes: WP_085748742.1 and WP_085748743.1

185. Cadmium (Cd+2) transport out via proton antiport (periplasm) (CD2t4pp)
   Cadmium [cytosol] + H+ [periplasm] + Potassium [periplasm] → H+ [cytosol] + Potassium [cytosol] + Cadmium [periplasm]
   Genes: WP_085752551.1 and WP_085753205.1 and WP_085753206.1 and WP_085753207.1

186. Ammonium transport out via K+ antiport (periplasm) (NH4t4pp)
   Potassium [cytosol] + Ammonium [periplasm] → Ammonium [cytosol] + Potassium [periplasm]
   Genes: WP_085749764.1

187. Cobalt transport out via proton antiporter (periplasm) (COBALTt4pp)
   Co2+ [cytosol] + H+ [periplasm] + Potassium [periplasm] → H+ [cytosol] + Potassium [cytosol] + Co2+ [periplasm]
   Genes: WP_085752551.1 and WP_085753205.1 and WP_085753206.1 and WP_085753207.1

188. Iron(II) transport out via antiport (periplasm) (FE2t4pp)
   Fe2+ [cytosol] + H+ [periplasm] + Potassium [periplasm] → H+ [cytosol] + Potassium [cytosol] + Fe2+ [periplasm]
   Genes: WP_085752551.1 and WP_085753205.1 and WP_085753206.1 and WP_085753207.1

189. Iron (II) transport via ABC system (GTP) (periplasm) (FE2Gabcpp)
   GTP [cytosol] + H2O [cytosol] + Fe2+ [periplasm] → Fe2+ [cytosol] + GDP [cytosol] + H+ [cytosol] + Phosphate [cytosol]
   Genes: WP_085754154.1

190. Nickel transport out via antiport (periplasm) (NI2t4pp)
   Nickel [cytosol] + H+ [periplasm] + Potassium [periplasm] → H+ [cytosol] + Potassium [cytosol] + Nickel [periplasm]
   Genes: WP_085752551.1 and WP_085753205.1 and WP_085753206.1 and WP_085753207.1

191. Zinc transport out via antiport (periplasm) (ZN2t4pp)
   Zinc [cytosol] + H+ [periplasm] + Potassium [periplasm] → H+ [cytosol] + Potassium [cytosol] + Zinc [periplasm]
   Genes: WP_085752551.1 and WP_085753205.1 and WP_085753206.1 and WP_085753207.1

192. Chromate transport via ABC system (periplasm) (CRO4abcpp)
   ATP [cytosol] + H2O [cytosol] + Chromate [periplasm] → ADP [cytosol] + H+ [cytosol] + Phosphate [cytosol] + Chromate [cytosol]
   Genes: WP_085750582.1 and WP_085750586.1 and WP_085750587.1 and WP_085750588.1

193. Chromate transport out via proton antiport (cytoplasm to periplasm) (CRO4t3pp)
   H+ [periplasm] + Chromate [cytosol] → H+ [cytosol] + Chromate [periplasm]
   Genes: WP_085750419.1 and WP_085753065.1

194. L-cysteine uptake via ABC system (periplasm) (CYSabcpp), EC 3.6.3.21
   ATP [cytosol] + H2O [cytosol] + L-Cysteine [periplasm] → ADP [cytosol] + L-Cysteine [cytosol] + H+ [cytosol] + Phosphate [cytosol]
   Genes: WP_085748743.1 and WP_085753159.1 and WP_085753160.1

195. L-cysteine export via facilitated transport (CYStpp)
   L-Cysteine [cytosol] → L-Cysteine [periplasm]
   Genes: WP_085753492.1 or WP_085753818.1 or WP_085754187.1

196. Formate transport via proton symport (uptake only, periplasm) (FORt2pp)
   Formate [periplasm] + H+ [periplasm] → Formate [cytosol] + H+ [cytosol]
   Genes: WP_085749300.1

197. Formate transport via diffusion (cytoplasm to periplasm) (FORtppi)
   Formate [cytosol] → Formate [periplasm]
   Genes: WP_085749300.1

198. Oxalate:Formate antiporter (periplasm) (OXFOt4pp)
   Formate [cytosol] + Oxalate [periplasm] ⇌ Oxalate [cytosol] + Formate [periplasm]

199. Melibiose transport in via symport (periplasm) (MELIBt2pp)
   H+ [periplasm] + Melibiose [periplasm] → H+ [cytosol] + Melibiose [cytosol]
   Genes: WP_085749875.1

200. Melibiose transport in via antiport (periplasm) (MELIBt3ipp)
   Melibiose [cytosol] + H+ [periplasm] → H+ [cytosol] + Melibiose [periplasm]
   Genes: WP_085750839.1 or WP_085752210.1 or WP_085753546.1

201. Succinate transport via proton symport (2 H) (periplasm) (SUCCt2_2pp)
   2 H+ [periplasm] + Succinate [periplasm] → 2 H+ [cytosol] + Succinate [cytosol]
   Genes: WP_085751911.1

202. Tartrate/succinate antiporter (periplasm) (TARTRt7pp)
   Succinate [cytosol] + L-tartrate [periplasm] ⇌ L-tartrate [cytosol] + Succinate [periplasm]

203. L-threonine transport via ABC system (periplasm) (THRabcpp)
   ATP [cytosol] + H2O [cytosol] + L-Threonine [periplasm] → ADP [cytosol] + H+ [cytosol] + Phosphate [cytosol] + L-Threonine [cytosol]
   Genes: (WP_085749494.1 and WP_085750794.1 and WP_085750796.1 and WP_085752732.1 and WP_085752734.1) or (WP_085749494.1 and WP_085750794.1 and WP_085751119.1 and WP_085752732.1 and WP_085752734.1) or (WP_085749494.1 and WP_085751136.1 and WP_085752732.1 and WP_085752733.1 and WP_085753091.1) or (WP_085749494.1 and WP_085752732.1 and WP_085752733.1 and WP_085752734.1 and WP_085753091.1) or (WP_085751119.1 and WP_085752732.1 and WP_085752733.1 and WP_085752734.1 and WP_085754287.1)

204. L-threonine efflux transport via proton antiport (periplasm) (THRt2pp)
   L-Threonine [cytosol] + H+ [periplasm] → H+ [cytosol] + L-Threonine [periplasm]
   Genes: WP_085749251.1 or WP_085753177.1